Photosynthesis > photophosphorylation > photosystem II > assembly > protein-folding catalyst (FKBP20-2)
Solanum lycopersicum, MapMan bin assignment (PLAZA 5.0)

Identifier: 1.1.1.3.26
Parent bin: Photosynthesis > photophosphorylation > photosystem II > assembly

Genes assigned to this bin (1):
- FKBP20-2 (peptidyl-prolyl cis-trans isomerase FKBP20-2, chloroplastic)
